Organism: Pelolinea submarina. Proteins placed by automatic annotation (unreviewed entries).

Sub-pathway: phenylpyruvate from prephenate
Step 1 of 1: prephenate dehydratase (EC 4.2.1.51). Genes: pheA (DFR64_1344, A0A347ZRQ8)
  prephenate + H(+) = 3-phenylpyruvate + CO2 + H2O [RHEA:21648]

Pathway: L-phenylalanine biosynthesis (amino-acid biosynthesis) in Pelolinea submarina.
